A KEGG organism pathway
Organism: Mycolicibacterium austroafricanum (Prokaryotes > Bacteria > Actinomycetota > Mycolicibacterium)
Genes are placed on KEGG's reference pathway by orthology. The organism may not use every step.
Only part of this genome's gene assignments is listed here.

## Reactions
Penicillin => Penicilloic acid. Penicillin + H2O <=> Penicilloic acid (R06363, EC 3.5.2.6). Catalysed by beta-lactamase class A: bla (JN090_10875).

The pathway described above: Penicillin and cephalosporin biosynthesis - Mycolicibacterium austroafricanum
KEGG pathway maus00311
Class: Metabolism > Biosynthesis of other secondary metabolites

Penicillins (Penams) and cephalosporins (cephems) are beta-lactam antibiotics containing 6-aminopenicillanate (6-APA) and 7-aminocephalosporanate (7-ACA) nuclei, respectively. 6-APA and 7-ACA are key intermediates for a variety of semisynthetic penicillin and cephalosporin derivatives. Penicillins are produced only by fungi, while cephalosporins (including cephamycins) are produced by fungi and bacteria. Both antibiotics are synthesized from L-2-aminoadipate, L-cysteine and L-valine through a common pathway. It starts with the condensation of these three amino acids by the non-ribosomal peptide synthetase to form the tripeptide delta-(L-2-aminoadipyl)-L-cysteinyl-D-valine (ACV). The linear ACV tripeptide is then converted to bicyclic isopenicillin N by isopenicillin N synthase, in which the beta-lactam ring is formed. Isopenicillin N is the branch point of penicillin and cephalosporin pathways.
